Riboflavin metabolism in unclassified Ruminococcaceae (metagenomic species pangenome msp_0632)
Subsystem of Gut microbiome atlas model msp_0632, a genome-scale metabolic model of unclassified Ruminococcaceae (metagenomic species pangenome msp_0632). It holds 7 reactions.
The model file names no subsystems; reactions are grouped by the subsystem or pathway that their identifiers have in BiGG, VMH, KEGG or MetaCyc, so a group may be only a fragment of its pathway.

- H2O + H+ + 2,5-Diamino-6-(5'-phosphoribosylamino)-4-pyrimidineone -> NH3 + 5-Amino-6--5-phosphoribosylaminouracil in the cytosol. 2,5-Diamino-6-hydroxy-4-(5-phosphoribosylamino)-pyrimidine (EC 3.5.4.26), no gene assigned.
- NADPH + H+ + 5-Amino-6--5-phosphoribosylaminouracil -> NADP + 5-Amino-6--5-phosphoribitylaminouracil in the cytosol. 5-amino-6-(5-phosphoribitylamino)uracil:NADP+ 1'-oxidoreductase (EC 1.1.1.193), no gene assigned.
- H2O + 5-Amino-6--5-phosphoribitylaminouracil -> Phosphate + H+ + 4--1-D-Ribitylamino-5-aminouracil in the cytosol. pyrimidine phosphatase (EC 3.1.3.-), no gene assigned.
- AMP + FMN -> H2O + FAD in the cytosol. FAD nucleotidohydrolase (EC 3.6.1.9, 3.6.1.18), no gene assigned.
- ATP + FMN -> PPi + FAD in the cytosol. ATP:FMN adenylyltransferase (EC 2.7.7.2), no gene assigned.
- H2O + FMN -> Phosphate + H+ + Riboflavin in the cytosol. Riboflavin-5-phosphate phosphohydrolase (acid optimum) (EC 3.1.3.2), no gene assigned.
- ATP + Riboflavin -> ADP + FMN in the cytosol. ATP:riboflavin 5'-phosphotransferase (EC 2.7.1.26), no gene assigned.